Regulon: evm.TU.supercontig_136.16 targets
Species: Carica papaya
Database: PlantRegMap
Method: promoter motif matches that lie in conserved elements or pass the FunTFBS conservation filter

Targets with a motif in a conserved element (52):
evm.TU.supercontig_101.49, evm.TU.supercontig_103.91, evm.TU.supercontig_106.118, evm.TU.supercontig_106.61, evm.TU.supercontig_108.63, evm.TU.supercontig_12.83, evm.TU.supercontig_129.74, evm.TU.supercontig_1367.1, evm.TU.supercontig_14.126, evm.TU.supercontig_140.53, evm.TU.supercontig_142.47, evm.TU.supercontig_146.38, evm.TU.supercontig_15.16, evm.TU.supercontig_152.41, evm.TU.supercontig_161.3, evm.TU.supercontig_170.6, evm.TU.supercontig_170.7, evm.TU.supercontig_18.82, evm.TU.supercontig_182.27, evm.TU.supercontig_190.39, evm.TU.supercontig_2.231, evm.TU.supercontig_2.394, evm.TU.supercontig_202.9, evm.TU.supercontig_26.14, evm.TU.supercontig_263.24,
evm.TU.supercontig_27.164, evm.TU.supercontig_285.7, evm.TU.supercontig_29.135, evm.TU.supercontig_3.143, evm.TU.supercontig_30.93, evm.TU.supercontig_34.62, evm.TU.supercontig_43.11, evm.TU.supercontig_46.37, evm.TU.supercontig_49.67, evm.TU.supercontig_51.88, evm.TU.supercontig_52.141, evm.TU.supercontig_52.142, evm.TU.supercontig_55.167, evm.TU.supercontig_57.75, evm.TU.supercontig_58.20, evm.TU.supercontig_59.132, evm.TU.supercontig_6.165, evm.TU.supercontig_6.222, evm.TU.supercontig_60.52, evm.TU.supercontig_65.33, evm.TU.supercontig_7.169, evm.TU.supercontig_74.77, evm.TU.supercontig_81.15, evm.TU.supercontig_828.2, evm.TU.supercontig_88.35,
evm.TU.supercontig_89.70, evm.TU.supercontig_9.180
